Gut microbiome atlas model msp_1240: Lipopolysaccharide biosynthesis
Organism: unclassified Holdemanella (metagenomic species pangenome msp_1240)
3 reactions.
The model file names no subsystems; reactions are grouped by the subsystem or pathway that their identifiers have in BiGG, VMH, KEGG or MetaCyc, so a group may be only a fragment of its pathway.

1. 2-Dehydro-3-deoxy-D-octonate-8-phosphate (rxn02331), EC 2.5.1.55, 4.1.2.16
   H2O + Phosphoenolpyruvate + D-Arabinose5-phosphate -> Phosphate + H+ + 3-Deoxy-D-manno-octulosonate8-phosphate  (cytosol)

2. ATP:2,3,2',3'-tetrakis(3-hydroxytetradecanoyl)-D-glucosaminyl-beta- (rxn03181), EC 2.7.1.130
   ATP + Lipid A disaccharide -> ADP + Lipid IV(A)  (cytosol)

3. sedoheptulose 7-phosphate isomerase (rxn03917), EC 5.-.-.-
   Sedoheptulose7-phosphate <-> D-Glycero-D-manno-heptose7-phosphate  (cytosol)